Methylglyoxal degradation in Bordetella genomosp. 10

Class: Secondary metabolite metabolism. Proteins placed by automatic annotation (unreviewed entries).

Sub-pathway: (R)-lactate from methylglyoxal
Step 1 of 2: lactoylglutathione lyase (EC 4.4.1.5). Genes: CAL29_23365 (A0A261S0P0)
  (R)-S-lactoylglutathione = methylglyoxal + glutathione [RHEA:19069]
Step 2 of 2: hydroxyacylglutathione hydrolase (EC 3.1.2.6). Genes: gloB (CAL29_26630, A0A261S2A1)
  an S-(2-hydroxyacyl)glutathione + H2O = a 2-hydroxy carboxylate + glutathione + H(+) [RHEA:21864]
